A KEGG organism pathway
Organism: Mycolicibacterium rhodesiae (Prokaryotes > Bacteria > Actinomycetota > Mycolicibacterium)
Derived from the reference map by orthology, which does not show that the pathway is active here.

Genes
  MycrhN_3276: Ku protein [K10979]
  MycrhN_3288: DNA ligase D/DNA polymerase LigD [K01971; EC 6.5.1.1]

Name of this pathway: Non-homologous end-joining - Mycolicibacterium rhodesiae
KEGG pathway mrh03450
Class: Genetic Information Processing > Replication and repair
